Organism: Flavobacterium aquicola. Proteins placed by automatic annotation (unreviewed entries).

Sub-pathway: IMP from hypoxanthine
Step 1 of 1: hypoxanthine phosphoribosyltransferase (EC 2.4.2.8). Genes: C8P67_10789 (A0A3E0EIT3)
  IMP + diphosphate = hypoxanthine + 5-phospho-alpha-D-ribose 1-diphosphate [RHEA:17973]
  GMP + diphosphate = guanine + 5-phospho-alpha-D-ribose 1-diphosphate [RHEA:25424]

Pathway: IMP biosynthesis via salvage pathway (purine metabolism) in Flavobacterium aquicola.
